AGORA2 Enterococcus faecalis ERR2230123: genome-scale metabolic model of Enterococcus faecalis ERR2230123 (version 2.01)
AGORA2 reconstructs the metabolism of human-associated microbes: drafts from KBase/ModelSEED refined with the DEMETER pipeline (Heinken et al. 2023, PMID 36658342).

The model has 1132 reactions, 983 metabolites and 691 genes. Metabolites by compartment: cytosol 832, extracellular space 151.

Subsystems (reactions, genes):
- Exchange/demand reaction: 166, 117
- Transport, extracellular: 157, 160
- Glycerophospholipid metabolism: 109, 22
- Fatty acid synthesis: 109, 6
- Nucleotide interconversion: 61, 30
- Cell wall biosynthesis: 57, 28
- Glycolysis/gluconeogenesis: 30, 37
- Ubiquinone and other terpenoid-quinone biosynthesis: 24, 6
- Pentose phosphate pathway: 24, 18
- Pyrimidine synthesis: 23, 17
- Folate metabolism: 21, 10
- Peptide metabolism: 18, 2
- Valine, leucine, and isoleucine metabolism: 17, 8
- Pyruvate metabolism: 17, 22
- Pyrimidine catabolism: 15, 10
- Arginine and proline metabolism: 14, 14
- Purine catabolism: 12, 12
- Methionine and cysteine metabolism: 12, 12
- Terpenoid backbone biosynthesis: 12, 5
- Purine synthesis: 11, 13
- Reactions with no subsystem: 11, 11
- NAD metabolism: 11, 9
- Galactose metabolism: 10, 19
- Vitamin B12 metabolism: 10, 0
- Aminosugar metabolism: 10, 15
- Glycine, serine, alanine, and threonine metabolism: 10, 8
- Starch and sucrose metabolism: 10, 10
- Fructose and mannose metabolism: 10, 9
- Inositol phosphate metabolism: 9, 6
- Lysine metabolism: 8, 4
- CoA synthesis: 8, 8
- Phenylalanine metabolism: 8, 8
- Citric acid cycle: 7, 5
- Heme synthesis: 7, 2
- Thiamine metabolism: 7, 7
- Pentose and glucuronate interconversions: 5, 6
- Urea cycle: 5, 3
- Alanine and aspartate metabolism: 5, 5
- Squalene and cholesterol synthesis: 5, 5
- Vitamin B2 metabolism: 5, 5
- Glutamate metabolism: 5, 5
- Propanoate metabolism: 4, 4
- Nucleotide salvage pathway: 4, 4
- Glutathione metabolism: 4, 4
- Cholesterol metabolism: 4, 5
- Tyrosine metabolism: 4, 3
- Vitamin B6 metabolism: 3, 3
- Fatty acid oxidation: 3, 5
- Butanoate metabolism: 3, 2
- Plant polysaccharide degradation: 3, 0
- Glyoxylate and dicarboxylate metabolism: 3, 2
- ROS detoxification: 3, 3
- Nucleotide sugar metabolism: 2, 2
- tRNA Charging: 2, 1
- Unassigned: 2, 5
- Benzoate degradation: 1, 1
- Aminobenzoate degradation: 1, 1
- Ascorbate and aldarate metabolism: 1, 1
- Biotin metabolism: 1, 3
- Tetrahydrobiopterin metabolism: 1, 1
- Miscellaneous: 1, 0
- Biosynthesis of siderophore group nonribosomal peptides: 1, 1
- Oxidative phosphorylation: 1, 1
- Lipoate metabolism: 1, 2
- Selenoamino acid metabolism: 1, 1
- Lipopolysaccharide biosynthesis: 1, 1
- Others: 1, 1
- Sulfur metabolism: 1, 2